Pentose and glucuronate interconversion in Novosphingobium subterraneum

Class: Carbohydrate metabolism. Proteins placed by automatic annotation (unreviewed entries).

Member: glucuronate isomerase (EC 5.3.1.12). Genes: uxaC (NJ75_02881, A0A0B9A6L3)
  D-glucuronate = D-fructuronate [RHEA:13049]
  aldehydo-D-galacturonate = keto-D-tagaturonate [RHEA:27702]
Member: mannonate dehydratase (EC 4.2.1.8). Genes: NJ75_02883 (A0A0B8ZFC8), NJ75_02892 (A0A0B8ZFH2)
  D-mannonate = 2-dehydro-3-deoxy-D-gluconate + H2O [RHEA:20097]
